Transport, Outer Membrane in Asaia bogorensis NBRC 16594
Subsystem of EMBL GEMs Asaia bogorensis NBRC 16594, a genome-scale metabolic model of Asaia bogorensis NBRC 16594. It holds 12 reactions and 6 genes.
The model file names no subsystems; reactions are grouped by the subsystem or pathway that their identifiers have in BiGG, VMH, KEGG or MetaCyc, so a group may be only a fragment of its pathway.

1. 4-hydroxybenzaldehyde transport via diffusion (extracellular to periplasm) (4HBALDtex)
   4-Hydroxybenzaldehyde [extracellular space] ⇌ 4-Hydroxybenzaldehyde [periplasm]
   Genes: pal [WP_023978578_1]

2. 4-Hydroxybenzoate transport (extracellular) (4HBZtex)
   4-Hydroxybenzoate [extracellular space] ⇌ 4-Hydroxybenzoate [periplasm]
   Genes: pal [WP_023978578_1]

3. Butanol transport via diffusion (extracellular to periplasm) (BTOHtex)
   Butanol [extracellular space] ⇌ Butanol [periplasm]
   Genes: pal [WP_023978578_1]

4. Benzoate transport via diffusion (extracellular to periplasm) (BZtex)
   Benzoate [extracellular space] ⇌ Benzoate [periplasm]
   Genes: pal [WP_023978578_1]

5. Guanine transport via diffusion (extracellular to periplasm) (GUAtex)
   Guanine [extracellular space] ⇌ Guanine [periplasm]
   Genes: pal [WP_023978578_1]

6. 4-hydroxyphenylacetate transport via diffusion (extracellular to periplasm) (HPAtex)
   4-Hydroxyphenylacetate [extracellular space] ⇌ 4-Hydroxyphenylacetate [periplasm]
   Genes: Asbog_RS04030 [WP_062164167_1] or Asbog_RS08050 [WP_062164744_1]

7. KDO(2)-lipid IV A transport via vector (periplasm to extracellular) (K2L4Atex)
   KDO(2)-lipid IV(A) [periplasm] → KDO(2)-lipid IV(A) [extracellular space]

8. Toluene  outer membrane porin transport (TOLtex)
   Toluene [extracellular space] ⇌ Toluene [periplasm]
   Genes: pal [WP_023978578_1]

9. Novobiocin transport via diffusion (extracellular to periplasm) (NOVBCNtex)
   Novobiocin [extracellular space] ⇌ Novobiocin [periplasm]
   Genes: none (spontaneous)

10. Novobiocin transport via TolC system (NOVBCNtpp)
   H+ [periplasm] + Novobiocin [periplasm] → H+ [cytosol] + Novobiocin [extracellular space]
   Genes: Asbog_RS06720 [WP_023977255_1] and Asbog_RS05880 [WP_062164420_1] and Asbog_RS06725 [WP_083510754_1]

11. Rifampin transport via diffusion (extracellular to periplasm) (RFAMPtex)
   Rifampin [extracellular space] ⇌ Rifampin [periplasm]
   Genes: none (spontaneous)

12. Rifampin transport via TolC system (RFAMPtpp)
   H+ [periplasm] + Rifampin [periplasm] → H+ [cytosol] + Rifampin [extracellular space]
   Genes: Asbog_RS06720 [WP_023977255_1] and Asbog_RS05880 [WP_062164420_1] and Asbog_RS06725 [WP_083510754_1]

Genes: pal, Asbog_RS04030, Asbog_RS08050, Asbog_RS06720, Asbog_RS05880, Asbog_RS06725